Clusters of the STRING functional association network
Organism: Weissella confusa
Each line gives the genes, then the name.

KRN24636.1, purA, KRN24719.1, Hpt, guaA, KRN23922.1, KRN23923.1, gmk, guaC, apt, adk, KRN22441.1 -> GMP metabolic process, and AMP metabolic process
purA, guaA, KRN23922.1, KRN23923.1, guaC -> GMP reductase complex, and NAD synthase
KRN24636.1, Hpt, gmk, apt, adk -> Purine nucleotide salvage, and GDP metabolic process
pyrR, carA, KRN22149.1, pyrB, pyrC, carA-2, carB, pyrD, pyrF, pyrE, pyrP, pyrD-2 -> De novo UMP biosynthetic process
carA, KRN22149.1, pyrB, pyrC, carA-2, carB -> Carbamoyl-phosphate synthase (glutamine-hydrolyzing) activity, and Aspartate/ornithine carbamoyltransferase, Asp/Orn binding domain
KRN24552.1, thyA, KRN21956.1, KRN23642.1, KRN23766.1, KRN23187.1, udk, tdk_1, upp, tmk, KRN22442.1 -> Mixed, incl. Pteridine-containing compound biosynthetic process, and Nucleoside kinase activity
KRN24552.1, KRN21956.1, KRN23766.1, tdk_1, tmk -> Thymidine kinase, and Thymidylate kinase
KRN24529.1, metK, KRN24700.1, KRN24702.1, KRN24386.1, KRN23994.1, MscL, RibB, KRN23408.1, RibD, KRN23428.1, KRN23429.1, KRN23430.1, RibF, KRN22453.1 -> Riboflavin metabolic process
KRN24700.1, KRN24386.1, RibB, KRN23408.1, RibD, KRN23428.1, KRN23429.1, KRN23430.1, RibF, KRN22453.1 -> Riboflavin metabolism
KRN24700.1, KRN24386.1, KRN23408.1, RibF, KRN22453.1 -> Riboflavin metabolism
RibB, RibD, KRN23428.1, KRN23429.1, KRN23430.1 -> Riboflavin metabolism
KRN24022.1, KRN24023.1, KRN24025.1, RsgA, PknB, KRN24029.1, KRN24030.1, fmt, priA, KRN24033.1, KRN24034.1, KRN24035.1, KRN24036.1, KRN24037.1, KRN23462.1, nusB, KRN22808.1, KRN22809.1, KRN22810.1, KRN22811.1, KRN22812.1, KRN22813.1, KRN22814.1, KRN22815.1, KRN22816.1, YlqF, rnhB, xerC, KRN22822.1 -> Mostly uncharacterized, incl. Alditol metabolic process, and NusB family
KRN24022.1, KRN24023.1, KRN22808.1, KRN22809.1, KRN22810.1, KRN22811.1, KRN22812.1, KRN22813.1, KRN22814.1, KRN22815.1, KRN22816.1, YlqF, rnhB -> Mixed, incl. Alditol metabolic process, and Asp23 family, cell envelope-related function
KRN22814.1, KRN22815.1, KRN22816.1, YlqF, rnhB -> Mixed, incl. RNA-DNA hybrid ribonuclease activity, and Sporulation
KRN24025.1, RsgA, PknB, KRN24029.1, KRN24030.1, fmt, priA, KRN24033.1, KRN24034.1, KRN24035.1, KRN24036.1, KRN24037.1 -> Mixed, incl. Thiamine metabolism, and NusB family
PknB, KRN24029.1, KRN24030.1, fmt, priA -> Mixed, incl. NusB family, and Formyl transferase
KRN24033.1, KRN24034.1, KRN24035.1, KRN24036.1, KRN24037.1 -> Mixed, incl. Extracellular matrix structural constituent, and WxL domain surface cell wall-binding
KRN22039.1, KRN22067.1, rny, KRN23110.1, KRN23111.1, KRN22807.1, rnj -> Mixed, incl. 5-3 exoribonuclease activity, and HD domain
KRN24652.1, KRN22753.1, KRN22754.1, KRN22755.1, KRN22756.1, KRN22757.1, KRN22856.1 -> Mixed, incl. Cell motility, and NmrA-like family
KRN24581.1, KRN24590.1, addA, rpoE, KRN24624.1, KRN24661.1, ezrA, recU, KRN22301.1, GpsB, KRN22326.1, KRN22176.1, KRN22071.1, KRN22072.1, KRN22073.1, KRN22074.1, KRN22075.1, KRN22076.1, KRN21934.1, KRN21794.1, KRN24418.1, KRN23975.1, KRN23978.1, mecA, SpxA, KRN24039.1, KRN24040.1, KRN24041.1, KRN24042.1, KRN24043.1, KRN24044.1, KRN24045.1, recD2, KRN24047.1, KRN24048.1, KRN24108.1, KRN23620.1, KRN23373.1, KRN23374.1, KRN23454.1, KRN23530.1, KRN23114.1, KRN23152.1, KRN23207.1, KRN23208.1, KRN22732.1, DprA, KRN22838.1 -> Mixed, incl. Horizontal gene transfer, and DNA duplex unwinding
KRN24581.1, KRN24590.1, addA, rpoE, KRN24624.1, KRN24661.1, ezrA, recU, KRN22301.1, GpsB, KRN22326.1, KRN22176.1, KRN22073.1, KRN22074.1, KRN22075.1, KRN22076.1, KRN21934.1, KRN21794.1, KRN24418.1, KRN23975.1, KRN23978.1, mecA, SpxA, KRN24039.1, KRN24108.1, KRN23620.1, KRN23530.1, KRN23114.1, KRN23152.1, KRN23207.1, KRN23208.1, KRN22732.1, KRN22838.1 -> Mixed, incl. DNA helicase activity, and Manganese
KRN24581.1, KRN24590.1, addA, KRN24661.1, recU, KRN22301.1, GpsB, KRN22326.1, KRN22073.1, KRN22074.1, KRN22075.1, KRN22076.1, KRN24418.1, KRN23978.1, SpxA, KRN24039.1, KRN23530.1, KRN23114.1, KRN23152.1, KRN23207.1, KRN23208.1, KRN22732.1 -> Mixed, incl. Manganese, and PD-(D/E)XK nuclease superfamily
recU, KRN22301.1, GpsB, KRN22326.1, KRN24418.1, KRN23978.1, SpxA, KRN24039.1, KRN23530.1, KRN23114.1, KRN23152.1, KRN23207.1, KRN23208.1, KRN22732.1 -> Mixed, incl. Sulfuric ester hydrolase activity, and TPR repeat
KRN22326.1, KRN24418.1, KRN23978.1, KRN24039.1, KRN23530.1, KRN23152.1 -> Mixed, incl. Sulfuric ester hydrolase activity, and TPR repeat
recU, KRN22301.1, GpsB, SpxA, KRN23207.1, KRN23208.1, KRN22732.1 -> Mixed, incl. DivIVA protein, and Endodeoxyribonuclease activity
KRN24581.1, KRN24590.1, addA, KRN24661.1, KRN22073.1, KRN22074.1, KRN22075.1, KRN22076.1 -> Mixed, incl. PD-(D/E)XK nuclease superfamily, and Protein of unknown function (DUF1292)
rpoE, KRN24624.1, ezrA, KRN22176.1, KRN21934.1, KRN21794.1, KRN23975.1, mecA, KRN24108.1, KRN23620.1, KRN22838.1 -> Mixed, incl. AAA domain, and RNA polymerase complex
ezrA, KRN21934.1, KRN23975.1, mecA, KRN24108.1, KRN23620.1 -> Mixed, incl. CBS domain, and Negative regulation of sporulation
KRN22071.1, KRN22072.1, KRN24040.1, KRN24041.1, KRN24042.1, KRN24043.1, KRN24044.1, KRN24045.1, recD2, KRN24047.1, KRN24048.1, KRN23373.1, KRN23374.1, KRN23454.1, DprA -> Mixed, incl. Horizontal gene transfer, and 5-3 DNA helicase activity
KRN22071.1, KRN22072.1, KRN24041.1, KRN24042.1, KRN24043.1 -> Establishment of competence for transformation
KRN24044.1, KRN24045.1, recD2, KRN24047.1, KRN24048.1, KRN23454.1 -> Mixed, incl. 5-3 DNA helicase activity, and TPR repeat
KRN24701.1, KRN22836.1, KRN22839.1, KRN22840.1, def, KRN22842.1, KRN22843.1, typA, KRN22846.1, rsmD, coaD, KRN22849.1, PepA, KRN22862.1, KRN22863.1, KRN22865.1, mutM, coaE, KRN22869.1, KRN22871.1, KRN22872.1 -> Mostly uncharacterized, incl. YibE/F-like protein, and Coenzyme A biosynthesis
KRN24701.1, KRN22836.1, KRN22839.1, KRN22840.1, def, KRN22842.1, KRN22843.1, typA, KRN22846.1, rsmD, coaD, KRN22849.1 -> Mostly uncharacterized, incl. Protein catabolic process, and S-methyltransferase activity
KRN22839.1, KRN22840.1, def, KRN22842.1, KRN22843.1, typA -> Mixed, incl. Streptomycin biosynthesis, and Small GTP-binding protein domain
rpsF, rpsR, rplI, rpmE, tuf, rpsT, rpsO, rpmH, rpsU, rplS, rpsP, rpmB, rpmA, rplU, rpmI, rplT, rpsL, rpsG, fusA, rpmG, rpsB, rpsJ, rplC, rplD, rplB, rpsS, rpsC, rplP, rpmC, rpsQ, rplN, rplX, rplE, rpsH, rplR, rpsE, rplO, rpmJ, rpsM, rpsK, rplQ, rplK, rplA, rplJ, rplL, rplM, rpsI, rpmF -> Ribosome
mutM, coaE, KRN22869.1, KRN22871.1, KRN22872.1 -> YibE/F-like protein, and Dephospho-CoA kinase
rpsF, rpsR, rplI, rpsP, rpmI, rpsL, rpsG, fusA, rpsB, rpsJ, rplC, rplD, rplB, rpsS, rpsC, rpmC, rpsQ, rplN, rplX, rplE, rpsH, rplR, rpsE, rplO, rpmJ, rpsM, rpsK, rplQ, rplK, rplA, rplJ, rplM, rpsI -> Ribosome
murA, KRN24621.1, KRN24680.1, murF, mreB2, KRN24695.1, rodA2, KRN24739.1, KRN24740.1, KRN24741.1, RseP, KRN22299.1, KRN22049.1, KRN21920.1, Alr, KRN24255.1, KRN24354.1, KRN24355.1, KRN24356.1, KRN24357.1, KRN24417.1, plsX, KRN24050.1, KRN24051.1, KRN24052.1, sepF, ftsZ, ftsA, divIB, murG, murD, mraY, KRN24060.1, ftsL, rsmH, mraZ, MreC, mreB, KRN24091.1, KRN24092.1, ddl, KRN23750.1, mltG, gpsA, GalU, murB, KRN23203.1, plsY, KRN22845.1, murC, KRN22549.1, KRN22552.1, KRN22427.1, murE, KRN22448.1 -> Mixed, incl. Cell division, and Peptidoglycan biosynthesis
murA, KRN24621.1, KRN24680.1, murF, mreB2, KRN24695.1, rodA2, KRN22299.1, KRN22049.1, KRN21920.1, Alr, KRN24255.1, KRN24417.1, KRN24050.1, KRN24051.1, KRN24052.1, sepF, ftsZ, ftsA, divIB, murG, murD, mraY, KRN24060.1, ftsL, rsmH, mraZ, MreC, mreB, KRN24091.1, KRN24092.1, ddl, KRN23750.1, mltG, murB, KRN22845.1, murC, KRN22549.1, KRN22552.1, KRN22427.1, murE -> Mixed, incl. Cell division, and Carboxypeptidase activity
murA, KRN24621.1, KRN24680.1, murF, mreB2, KRN24695.1, rodA2, KRN22299.1, KRN22049.1, KRN21920.1, Alr, KRN24255.1, KRN24050.1, KRN24051.1, KRN24052.1, sepF, ftsZ, ftsA, divIB, murG, murD, mraY, KRN24060.1, ftsL, rsmH, mraZ, ddl, KRN23750.1, murB, KRN22845.1, murC, KRN22549.1, KRN22552.1, KRN22427.1, murE -> Cell division, and Carboxypeptidase activity
